Menaquinone biosynthesis in Poecilia reticulata

Class: Quinol/quinone metabolism. Proteins placed by automatic annotation (unreviewed entries).

Member: 4-hydroxybenzoate polyprenyltransferase (EC 2.5.1.39). Genes: ENSPREG00000010088.1 (A0A3P9NZD9)
  menadiol + (2E,6E,10E)-geranylgeranyl diphosphate = menaquinol-4 + diphosphate [RHEA:74083]
  all-trans-decaprenyl diphosphate + 4-hydroxybenzoate = 4-hydroxy-3-(all-trans-decaprenyl)benzoate + diphosphate [RHEA:44564]
